Glycine biosynthesis in Pseudoluteimonas lycopersici

Class: Amino-acid biosynthesis. Proteins placed by automatic annotation (unreviewed entries).

Sub-pathway: glycine from L-serine
Step 1 of 1: glycine hydroxymethyltransferase (EC 2.1.2.1). Genes: glyA (FNZ56_11585, A0A516V7G8)
  (6R)-5,10-methylene-5,6,7,8-tetrahydrofolate + glycine + H2O = (6S)-5,6,7,8-tetrahydrofolate + L-serine [RHEA:15481]
